T-cell surface glycoprotein CD3

Organism: Mus musculus

Regulation
[T cell receptor:T-cell surface glycoprotein CD3] activates (+) Tyrosine-protein kinase Lck
Antigen activates (+) [T cell receptor:T-cell surface glycoprotein CD3]
[T cell receptor:T-cell surface glycoprotein CD3] activates (+) Tyrosine-protein kinase ZAP-70
[T cell receptor:T-cell surface glycoprotein CD3] activates (+) Tyrosine-protein kinase Fyn without Mg

Subunits
T-cell surface glycoprotein CD3 zeta chain (Cd247, UniProt Q9D3G3). Part of the TCR-CD3 complex present on T-lymphocyte cell surface that plays an essential role in adaptive immune response. When antigen presenting cells (APCs) activate T-cell receptor (TCR), TCR-mediated signals are transmitted across the cell membrane by the CD3 chains CD3D, CD3E, CD3G and CD3Z. All CD3 chains contain immunoreceptor tyrosine-based activation motifs (ITAMs) in their cytoplasmic domain. Upon TCR engagement, these motifs become phosphorylated by Src family protein tyrosine kinases LCK and FYN, resulting in the activation of downstream signaling pathways. CD3Z ITAMs phosphorylation creates multiple docking sites for the protein kinase ZAP70 leading to ZAP70 phosphorylation and its conversion into a catalytically active enzyme. Plays an important role in intrathymic T-cell differentiation. Additionally, participates in the activity-dependent synapse formation of retinal ganglion cells (RGCs) in both the retina and dorsal lateral geniculate nucleus (dLGN).
T-cell surface glycoprotein CD3 gamma chain (Cd3g, UniProt P11942). Part of the TCR-CD3 complex present on T-lymphocyte cell surface that plays an essential role in adaptive immune response. When antigen presenting cells (APCs) activate T-cell receptor (TCR), TCR-mediated signals are transmitted across the cell membrane by the CD3 chains CD3D, CD3E, CD3G and CD3Z. All CD3 chains contain immunoreceptor tyrosine-based activation motifs (ITAMs) in their cytoplasmic domain. Upon TCR engagement, these motifs become phosphorylated by Src family protein tyrosine kinases LCK and FYN, resulting in the activation of downstream signaling pathways. In addition to this role of signal transduction in T-cell activation, CD3G plays an essential role in the dynamic regulation of TCR expression at the cell surface. Indeed, constitutive TCR cycling is dependent on the di-leucine-based (diL) receptor-sorting motif present in CD3G (PubMed:25920998).
T-cell surface glycoprotein CD3 delta chain (Cd3d, UniProt P04235). Part of the TCR-CD3 complex present on T-lymphocyte cell surface that plays an essential role in adaptive immune response. When antigen presenting cells (APCs) activate T-cell receptor (TCR), TCR-mediated signals are transmitted across the cell membrane by the CD3 chains CD3D, CD3E, CD3G and CD3Z. All CD3 chains contain immunoreceptor tyrosine-based activation motifs (ITAMs) in their cytoplasmic domain. Upon TCR engagement, these motifs become phosphorylated by Src family protein tyrosine kinases LCK and FYN, resulting in the activation of downstream signaling pathways. In addition of this role of signal transduction in T-cell activation, CD3D plays an essential role in thymocyte differentiation. Indeed, participates in correct intracellular TCR-CD3 complex assembly and surface expression. In absence of a functional TCR-CD3 complex, thymocytes are unable to differentiate properly (PubMed:10935641). Interacts with CD4 and CD8 and thus serves to establish a functional link between the TCR and coreceptors CD4 and CD8, which is needed for activation and positive selection of CD4 or CD8 T-cells.
T-cell surface glycoprotein CD3 epsilon chain (Cd3e, UniProt P22646). Part of the TCR-CD3 complex present on T-lymphocyte cell surface that plays an essential role in adaptive immune response. When antigen presenting cells (APCs) activate T-cell receptor (TCR), TCR-mediated signals are transmitted across the cell membrane by the CD3 chains CD3D, CD3E, CD3G and CD3Z. All CD3 chains contain immunoreceptor tyrosine-based activation motifs (ITAMs) in their cytoplasmic domain. Upon TCR engagement, these motifs become phosphorylated by Src family protein tyrosine kinases LCK and FYN, resulting in the activation of downstream signaling pathways. In addition of this role of signal transduction in T-cell activation, CD3E plays an essential role in correct T-cell development (PubMed:19956738, PubMed:24899501). Participates also in internalization and cell surface down-regulation of TCR-CD3 complexes via endocytosis sequences present in CD3E cytosolic region.